Organism: Aquipseudomonas alcaligenes NBRC 14159. Proteins placed by automatic annotation (unreviewed entries).

Sub-pathway: D-glyceraldehyde 3-phosphate and glycerone phosphate from D-glucose
Step 2 of 4: glucose-6-phosphate isomerase (EC 5.3.1.9). Genes: pgi (PA6_010_01320, U2ZLH2)
  alpha-D-glucose 6-phosphate = beta-D-fructose 6-phosphate [RHEA:11816]
Step 4 of 4: fructose-bisphosphate aldolase (EC 4.1.2.13). Genes: fda (PA6_002_01120, U3AT71)
  beta-D-fructose 1,6-bisphosphate = D-glyceraldehyde 3-phosphate + dihydroxyacetone phosphate [RHEA:14729]

Sub-pathway: D-glyceraldehyde 3-phosphate from glycerone phosphate
Step 1 of 1: triose-phosphate isomerase (EC 5.3.1.1). Genes: tpiA (PA6_010_01510, U3AXI6)
  D-glyceraldehyde 3-phosphate = dihydroxyacetone phosphate [RHEA:18585]

Sub-pathway: pyruvate from D-glyceraldehyde 3-phosphate
Step 2 of 5: phosphoglycerate kinase (EC 2.7.2.3). Genes: pgk (PA6_002_01140, U2YZD5)
  (2R)-3-phosphoglycerate + ATP = (2R)-3-phospho-glyceroyl phosphate + ADP [RHEA:14801]
Step 3 of 5: phosphoglycerate mutase (2,3-diphosphoglycerate-dependent) (EC 5.4.2.11); phosphoglycerate mutase (2,3-diphosphoglycerate-independent) (EC 5.4.2.12). Genes: gpmI (PA6_008_00520, U3B4N0)
  (2R)-2-phosphoglycerate = (2R)-3-phosphoglycerate [RHEA:15901]
Step 4 of 5: phosphopyruvate hydratase (EC 4.2.1.11). Genes: eno (PA6_018_01310, U2ZQ00)
  (2R)-2-phosphoglycerate = phosphoenolpyruvate + H2O [RHEA:10164]
Step 5 of 5: pyruvate kinase (EC 2.7.1.40). Genes: pykA (PA6_014_00710, U3B728)
  pyruvate + ATP = phosphoenolpyruvate + ADP + H(+) [RHEA:18157]

Pathway: glycolysis (carbohydrate degradation) in Aquipseudomonas alcaligenes NBRC 14159.
